Transport in Bacteroides ndongoniae (metagenomic species pangenome msp_0217)
Subsystem of Gut microbiome atlas model msp_0217, a genome-scale metabolic model of Bacteroides ndongoniae (metagenomic species pangenome msp_0217). It holds 164 reactions.
The model file names no subsystems; reactions are grouped by the subsystem or pathway that their identifiers have in BiGG, VMH, KEGG or MetaCyc, so a group may be only a fragment of its pathway.

1. cytochrome-c peroxidase (rxn13687), EC 1.11.1.5
   2 Cytochrome c2+ [cytosol] + 2 H+ [extracellular] + H2O2 [extracellular] -> 2 Cytochrome c3+ [cytosol] + 2 H2O [extracellular]

2. cytochrome-c oxidase (2 protons translocated) (rxn13688), EC 1.9.3.1
   0.5 O2 [cytosol] + 4 H+ [cytosol] + 2 Cytochrome c2+ [cytosol] -> H2O [cytosol] + 2 Cytochrome c3+ [cytosol] + 2 H+ [extracellularC]

3. t_Cl
   Cl- [boundary] <-> Cl- [cytosol]

4. t_Sulfate
   Sulfate [boundary] <-> Sulfate [cytosol]

5. t_Cu2+
   Cu2+ [boundary] <-> Cu2+ [cytosol]

6. t_Mg
   Mg [boundary] <-> Mg [cytosol]

7. t_Ca2+
   Ca2+ [boundary] <-> Ca2+ [cytosol]

8. t_NH3
   NH3 [boundary] <-> NH3 [cytosol]

9. t_H2O
   H2O [boundary] <-> H2O [cytosol]

10. t_Biomass
   Biomass [boundary] <-> Biomass [cytosol]

11. t_Butyrate
   Butyrate [boundary] <-> Butyrate [cytosol]

12. t_D-Lactate
   D-Lactate [boundary] <-> D-Lactate [cytosol]

13. t_Formate
   Formate [boundary] <-> Formate [cytosol]

14. t_H2
   H2 [boundary] <-> H2 [cytosol]

15. t_Nitrite
   Nitrite [boundary] <-> Nitrite [cytosol]

16. t_Phosphate
   Phosphate [boundary] <-> Phosphate [cytosol]

17. t_Propionate
   Propionate [boundary] <-> Propionate [cytosol]

18. t_O2
   O2 [boundary] <-> O2 [cytosol]

19. t_D-Glucose
   D-Glucose [boundary] <-> D-Glucose [cytosol]

20. t_CO2
   CO2 [boundary] <-> CO2 [cytosol]

21. t_Acetate
   Acetate [boundary] <-> Acetate [cytosol]

22. t_Succinate
   Succinate [boundary] <-> Succinate [cytosol]

23. t_(S,S)-2,3-Butanediol
   (S,S)-2,3-Butanediol [boundary] <-> (S,S)-2,3-Butanediol [cytosol]

24. t_BDOH
   BDOH [boundary] <-> BDOH [cytosol]

25. t_H2S
   H2S [boundary] <-> H2S [cytosol]

26. t_Fe2
   Fe2+ [boundary] <-> Fe2+ [cytosol]

27. t_fe3
   fe3 [boundary] <-> fe3 [cytosol]

28. t_Acetaldehyde
   Acetaldehyde [boundary] <-> Acetaldehyde [cytosol]

29. t_Adenosine
   Adenosine [boundary] <-> Adenosine [cytosol]

30. t_AMP
   AMP [boundary] <-> AMP [cytosol]

31. t_Amylotriose
   Amylotriose [boundary] <-> Amylotriose [cytosol]

32. t_BIOT
   BIOT [boundary] <-> BIOT [cytosol]

33. t_Choline
   Choline [boundary] <-> Choline [cytosol]

34. t_Cytidine
   Cytidine [boundary] <-> Cytidine [cytosol]

35. t_Cytosine
   Cytosine [boundary] <-> Cytosine [cytosol]

36. t_DAlanine
   D-Alanine [boundary] <-> D-Alanine [cytosol]

37. t_Deoxyadenosine
   Deoxyadenosine [boundary] <-> Deoxyadenosine [cytosol]

38. t_Deoxycytidine
   Deoxycytidine [boundary] <-> Deoxycytidine [cytosol]

39. t_Deoxyguanosine
   Deoxyguanosine [boundary] <-> Deoxyguanosine [cytosol]

40. t_Deoxyinosine
   Deoxyinosine [boundary] <-> Deoxyinosine [cytosol]

41. t_Deoxyuridine
   Deoxyuridine [boundary] <-> Deoxyuridine [cytosol]

42. t_DRibose
   D-Ribose [boundary] <-> D-Ribose [cytosol]

43. t_DSerine
   D-Serine [boundary] <-> D-Serine [cytosol]

44. t_GLUM
   GLUM [boundary] <-> GLUM [cytosol]

45. t_Glycerol
   Glycerol [boundary] <-> Glycerol [cytosol]

46. t_GSH
   GSH [boundary] <-> GSH [cytosol]

47. t_Guanine
   Guanine [boundary] <-> Guanine [cytosol]

48. t_H2S2O3
   H2S2O3 [boundary] <-> H2S2O3 [cytosol]

49. t_Heme
   Heme [boundary] <-> Heme [cytosol]

50. t_Homocysteine
   Homocysteine [boundary] <-> Homocysteine [cytosol]

51. t_HYXN
   HYXN [boundary] <-> HYXN [cytosol]

52. t_Inosine
   Inosine [boundary] <-> Inosine [cytosol]

53. t_LACT
   LACT [boundary] <-> LACT [cytosol]

54. t_LAlanine
   L-Alanine [boundary] <-> L-Alanine [cytosol]

55. t_LArabinose
   L-Arabinose [boundary] <-> L-Arabinose [cytosol]

56. t_LArginine
   L-Arginine [boundary] <-> L-Arginine [cytosol]

57. t_LAsparagine
   L-Asparagine [boundary] <-> L-Asparagine [cytosol]

58. t_LAspartate
   L-Aspartate [boundary] <-> L-Aspartate [cytosol]

59. t_LCysteine
   L-Cysteine [boundary] <-> L-Cysteine [cytosol]

60. t_LGlutamate
   L-Glutamate [boundary] <-> L-Glutamate [cytosol]

61. t_LGlutamine
   L-Glutamine [boundary] <-> L-Glutamine [cytosol]

62. t_LHistidine
   L-Histidine [boundary] <-> L-Histidine [cytosol]

63. t_LInositol
   L-Inositol [boundary] <-> L-Inositol [cytosol]

64. t_LIsoleucine
   L-Isoleucine [boundary] <-> L-Isoleucine [cytosol]

65. t_LLeucine
   L-Leucine [boundary] <-> L-Leucine [cytosol]

66. t_LLysine
   L-Lysine [boundary] <-> L-Lysine [cytosol]

67. t_LMethionine
   L-Methionine [boundary] <-> L-Methionine [cytosol]

68. t_LPhenylalanine
   L-Phenylalanine [boundary] <-> L-Phenylalanine [cytosol]

69. t_LThreonine
   L-Threonine [boundary] <-> L-Threonine [cytosol]

70. t_LTryptophan
   L-Tryptophan [boundary] <-> L-Tryptophan [cytosol]

71. t_LTyrosine
   L-Tyrosine [boundary] <-> L-Tyrosine [cytosol]

72. t_LValine
   L-Valine [boundary] <-> L-Valine [cytosol]

73. t_Maltose
   Maltose [boundary] <-> Maltose [cytosol]

74. t_Niacin
   Niacin [boundary] <-> Niacin [cytosol]

75. t_Ornithine
   Ornithine [boundary] <-> Ornithine [cytosol]

76. t_PPi
   PPi [boundary] <-> PPi [cytosol]

77. t_Pyridoxol
   Pyridoxol [boundary] <-> Pyridoxol [cytosol]

78. t_XAN
   XAN [boundary] <-> XAN [cytosol]

79. t_5Deoxyadenosine
   5'-Deoxyadenosine [boundary] <-> 5'-Deoxyadenosine [cytosol]

80. t_Acetoacetate
   Acetoacetate [boundary] <-> Acetoacetate [cytosol]

81. t_Calomide
   Calomide [boundary] <-> Calomide [cytosol]

82. t_Carnosine
   Carnosine [boundary] <-> Carnosine [cytosol]

83. t_Cbl
   Cbl [boundary] <-> Cbl [cytosol]

84. t_Citrate
   Citrate [boundary] <-> Citrate [cytosol]

85. t_CysGly
   Cys-Gly [boundary] <-> Cys-Gly [cytosol]

86. t_Dulcose
   Dulcose [boundary] <-> Dulcose [cytosol]

87. t_Glycine
   Glycine [boundary] <-> Glycine [cytosol]

88. t_Glycolaldehyde
   Glycolaldehyde [boundary] <-> Glycolaldehyde [cytosol]

89. t_LProline
   L-Proline [boundary] <-> L-Proline [cytosol]

90. t_Maltohexaose
   Maltohexaose [boundary] <-> Maltohexaose [cytosol]

91. t_Methanol
   Methanol [boundary] <-> Methanol [cytosol]

92. t_NAcetylDglucosamine
   N-Acetyl-D-glucosamine [boundary] <-> N-Acetyl-D-glucosamine [cytosol]

93. t_Putrescine
   Putrescine [boundary] <-> Putrescine [cytosol]

94. t_Pyridoxal
   Pyridoxal [boundary] <-> Pyridoxal [cytosol]

95. t_Riboflavin
   Riboflavin [boundary] <-> Riboflavin [cytosol]

96. t_Sorbitol
   Sorbitol [boundary] <-> Sorbitol [cytosol]

97. t_Spermidine
   Spermidine [boundary] <-> Spermidine [cytosol]

98. t_Sucrose
   Sucrose [boundary] <-> Sucrose [cytosol]

99. t_Taurine
   Taurine [boundary] <-> Taurine [cytosol]

100. t_Thiamin
   Thiamin [boundary] <-> Thiamin [cytosol]

101. t_Thyminose
   Thyminose [boundary] <-> Thyminose [cytosol]

102. t_TRHL
   TRHL [boundary] <-> TRHL [cytosol]

103. t_Uracil
   Uracil [boundary] <-> Uracil [cytosol]

104. t_Uridine
   Uridine [boundary] <-> Uridine [cytosol]

105. t_Mn2+
   Mn2+ [boundary] <-> Mn2+ [cytosol]

106. t_Formaldehyde
   Formaldehyde [boundary] <-> Formaldehyde [cytosol]

107. t_Fumarate
   Fumarate [boundary] <-> Fumarate [cytosol]

108. t_Oxidized glutathione
   Oxidized glutathione [boundary] <-> Oxidized glutathione [cytosol]

109. t_Adenine
   Adenine [boundary] <-> Adenine [cytosol]

110. t_Nicotinamide
   Nicotinamide [boundary] <-> Nicotinamide [cytosol]

111. t_4-Hydroxybenzoate
   4-Hydroxybenzoate [boundary] <-> 4-Hydroxybenzoate [cytosol]

112. t_Co2+
   Co2+ [boundary] <-> Co2+ [cytosol]

113. t_D-Arabinose
   D-Arabinose [boundary] <-> D-Arabinose [cytosol]

114. t_D-Glutamate
   D-Glutamate [boundary] <-> D-Glutamate [cytosol]

115. t_Nitrate
   Nitrate [boundary] <-> Nitrate [cytosol]

116. t_Chorismate
   Chorismate [boundary] <-> Chorismate [cytosol]

117. t_Folate
   Folate [boundary] <-> Folate [cytosol]

118. t_N-Acetyl-D-mannosamine
   N-Acetyl-D-mannosamine [boundary] <-> N-Acetyl-D-mannosamine [cytosol]

119. t_Siroheme
   Siroheme [boundary] <-> Siroheme [cytosol]

120. t_Selenate
   Selenate [boundary] <-> Selenate [cytosol]

121. t_Menaquinone 7
   Menaquinone 7 [boundary] <-> Menaquinone 7 [cytosol]

122. NADH dehydrogenase (menaquinone-7 & 4 protons) (rxn13727), EC 1.6.5.3
   NADH [cytosol] + 5 H+ [cytosol] + Menaquinone 7 [cytosol] -> NAD [cytosol] + mql7 [cytosol] + 4 H+ [extracellularC]

123. NADH dehydrogenase (Menaquinone 7 & 2 protons) (rxn12665)
   NADH [cytosol] + 3 H+ [cytosol] + Menaquinone 7 [cytosol] -> NAD [cytosol] + mql7 [cytosol] + 2 H+ [extracellularC]

124. t_2-Demethylmenaquinone 8
   2-Demethylmenaquinone 8 [boundary] <-> 2-Demethylmenaquinone 8 [cytosol]

125. NADH dehydrogenase (demethylmenaquinone-8 & 3 protons) (periplasm) (rxn08974), EC 1.6.5.3
   NADH [cytosol] + 2-Demethylmenaquinone 8 [cytosol] + H+ [extracellularC] -> NAD [cytosol] + 2-Demethylmenaquinol 8 [cytosol]

126. NADH dehydrogenase (demethylmenaquinone-8 & 2.8 protons) (rxn10124), EC 1.6.5.3
   NADH [cytosol] + 3.8 H+ [cytosol] + 2-Demethylmenaquinone 8 [cytosol] -> NAD [cytosol] + 2-Demethylmenaquinol 8 [cytosol] + 2.8 H+ [extracellularC]

127. t_Menaquinone 8
   Menaquinone 8 [boundary] <-> Menaquinone 8 [cytosol]

128. NADH dehydrogenase (menaquinone-8 & 3 protons) (periplasm) (rxn08973), EC 1.6.5.3
   NADH [cytosol] + 4 H+ [cytosol] + Menaquinone 8 [cytosol] -> NAD [cytosol] + Menaquinol 8 [cytosol] + 3 H+ [extracellularC]

129. NADH dehydrogenase (menaquinone-8 & 2 protons) (rxn10123), EC 1.6.5.3
   NADH [cytosol] + 3 H+ [cytosol] + Menaquinone 8 [cytosol] -> NAD [cytosol] + Menaquinol 8 [cytosol] + 2 H+ [extracellularC]

130. t_Ubiquinone-8
   Ubiquinone-8 [boundary] <-> Ubiquinone-8 [cytosol]

131. t_2-Oxobutyrate
   2-Oxobutyrate [boundary] <-> 2-Oxobutyrate [cytosol]

132. t_3MOP
   3MOP [boundary] <-> 3MOP [cytosol]

133. t_ABEE
   ABEE [boundary] <-> ABEE [cytosol]

134. t_Neu5Ac
   Neu5Ac [boundary] <-> Neu5Ac [cytosol]

135. t_Glycerol-3-phosphate
   Glycerol-3-phosphate [boundary] <-> Glycerol-3-phosphate [cytosol]

136. t_H+
   H+ [boundary] <-> H+ [cytosol]

137. t_indol
   indol [boundary] <-> indol [cytosol]

138. t_Nicotinamide ribonucleotide
   Nicotinamide ribonucleotide [boundary] <-> Nicotinamide ribonucleotide [cytosol]

139. t_PAN
   PAN [boundary] <-> PAN [cytosol]

140. t_Pyridoxal phosphate
   Pyridoxal phosphate [boundary] <-> Pyridoxal phosphate [cytosol]

141. t_Zn2+
   Zn2+ [boundary] <-> Zn2+ [cytosol]

142. t_1,2-Diacyl-sn-glycerol dioctadecanoyl
   1,2-Diacyl-sn-glycerol dioctadecanoyl [boundary] <-> 1,2-Diacyl-sn-glycerol dioctadecanoyl [cytosol]

143. t_meso-2,6-Diaminopimelate
   meso-2,6-Diaminopimelate [boundary] <-> meso-2,6-Diaminopimelate [cytosol]

144. t_L-Serine
   L-Serine [boundary] <-> L-Serine [cytosol]

145. t_D-Fructose
   D-Fructose [boundary] <-> D-Fructose [cytosol]

146. t_D-Mannose
   D-Mannose [boundary] <-> D-Mannose [cytosol]

147. t_Cholesterol
   Cholesterol [boundary] <-> Cholesterol [cytosol]

148. t_L-Rhamnose
   L-Rhamnose [boundary] <-> L-Rhamnose [cytosol]

149. t_beta D-Galactose
   beta D-Galactose [boundary] <-> beta D-Galactose [cytosol]

150. t_L-Fucose
   L-Fucose [boundary] <-> L-Fucose [cytosol]

151. t_Arabinan
   Arabinan [boundary] <-> Arabinan [cytosol]

152. t_Starch
   Starch [boundary] <-> Starch [cytosol]

153. t_octanoate
   octanoate [boundary] <-> octanoate [cytosol]

154. t_Melibiose
   Melibiose [boundary] <-> Melibiose [cytosol]

155. t_Amylose
   Amylose [boundary] <-> Amylose [cytosol]

156. t_Raffinose_Melitose
   Melitose [boundary] <-> Melitose [cytosol]

157. t_Isovaleric_acid
   Isovaleric acid [boundary] <-> Isovaleric acid [cytosol]

158. t_H2O2
   H2O2 [boundary] <-> H2O2 [cytosol]

159. NADH dehydrogenase (ubiquinone-8 & 3 protons) (periplasm) (rxn08972), EC 1.6.5.3
   NADH [cytosol] + 4 H+ [cytosol] + Ubiquinone-8 [cytosol] -> NAD [cytosol] + Ubiquinol-8 [cytosol] + 3 H+ [extracellularC]

160. NADH:ubiquinone oxidoreductase (rxn06111), EC 1.6.5.3, 1.6.99.3
   QH2 [cytosol] -> Q [cytosol] + 2 H+ [extracellularC]

161. NADH dehydrogenase (ubiquinone-8 & 4 protons) (rxn13726), EC 1.6.5.3
   NADH [cytosol] + 5 H+ [cytosol] + Ubiquinone-8 [cytosol] -> NAD [cytosol] + Ubiquinol-8 [cytosol] + 4 H+ [extracellularC]

162. NADH dehydrogenase (methylmenaquinone-7 & 4 protons) (rxn13729), EC 1.6.5.3
   NADH [cytosol] + 5 H+ [cytosol] + methylmenaquinone 7 [cytosol] -> NAD [cytosol] + methymenaquinol 7 [cytosol] + 4 H+ [extracellularC]

163. NADH dehydrogenase (ubiquinone-8 & 3.5 protons) (rxn10122), EC 1.6.5.3
   NADH [cytosol] + 4.5 H+ [cytosol] + Ubiquinone-8 [cytosol] -> NAD [cytosol] + Ubiquinol-8 [cytosol] + 3.5 H+ [extracellularC]

164. t_Sulfite
   Sulfite [boundary] <-> Sulfite [cytosol]